Threonine biosynthesis in Mariniblastus fucicola FC18

Genome GCF_008087665.1 (Planctomycetota); 1 of 3 orthologous groups present.

- ThrC, Threonine synthase (COG0498; EC 4.2.3.1): MFFC18_RS19650 (WP_075083522.1, 455 aa)
  O-phospho-L-homoserine + H2O = L-threonine + phosphate
Not found in this genome: ThrB (COG0083), SrkA (COG2334)
